Vesicle trafficking > ER export trafficking > vesicle tethering > TRAPP-I tethering complex > component TRAPPC1/BET5
Anthoceros agrestis, MapMan bin assignment (PLAZA 5.0)

Identifier: 22.1.3.1.1
Parent bin: Vesicle trafficking > ER export trafficking > vesicle tethering > TRAPP-I tethering complex

Genes assigned to this bin (1):
- AagrBONN_evm.TU.Sc2ySwM_362.2738
